Organism: Rhodobacter sphaeroides 2.4.1
Source: GCF_000012905Cyc 28.1 (computationally predicted pathway/genome database)

Reaction steps:
1. 2-(2-carboxy-4-methylthiazol-5-yl)ethyl phosphate + 4-amino-2-methyl-5-(diphosphooxymethyl)pyrimidine + 2 H+ => thiamine phosphate + CO2 + diphosphate (EC 2.5.1.3)
   enzyme: thiamine-phosphate diphosphorylase, encoded by thiE (RSP_0648)
   enzyme: putative thiamine-phosphate pyrophosphorylase, encoded by RSP_3828
2. thiamine phosphate + ATP => thiamine diphosphate + ADP (EC 2.7.4.16)
   no enzyme is linked to this step in the database

Genes (2): thiE, RSP_3828

This is the pathway thiamine diphosphate biosynthesis II (Bacillus)

Identifier: PWY-6893
Synonyms: vitamin B1 biosynthesis II; thiamin diphosphate biosynthesis II (Bacillus)
Pathway class: Thiamine Diphosphate Biosynthesis
Evidence: computational
